Riboflavin biosynthesis in Sphingobacterium siyangense

Class: Cofactor biosynthesis. Proteins placed by automatic annotation (unreviewed entries).

Sub-pathway: 2-hydroxy-3-oxobutyl phosphate from D-ribulose 5-phosphate
Step 1 of 1: 3,4-dihydroxy-2-butanone-4-phosphate synthase (EC 4.1.99.12). Genes: ribB (BCY89_15955, A0A420FFP0)
  D-ribulose 5-phosphate = (2S)-2-hydroxy-3-oxobutyl phosphate + formate + H(+) [RHEA:18457]
Step 1 of 1: 3,4-dihydroxy-2-butanone-4-phosphate synthase (EC 4.1.99.12); GTP cyclohydrolase II (EC 3.5.4.25). Genes: ribBA (BCY89_22645, A0A420G4L9)
  D-ribulose 5-phosphate = (2S)-2-hydroxy-3-oxobutyl phosphate + formate + H(+) [RHEA:18457]
  GTP + 4 H2O = 2,5-diamino-6-hydroxy-4-(5-phosphoribosylamino)-pyrimidine + formate + 2 phosphate + 3 H(+) [RHEA:23704]

Sub-pathway: 5-amino-6-(D-ribitylamino)uracil from GTP
Step 2 of 4: diaminohydroxyphosphoribosylaminopyrimidine deaminase (EC 3.5.4.26); 5-amino-6-(5-phosphoribosylamino)uracil reductase (EC 1.1.1.193). Genes: BCY89_02030 (A0A420GAQ9)
  2,5-diamino-6-hydroxy-4-(5-phosphoribosylamino)-pyrimidine + H2O + H(+) = 5-amino-6-(5-phospho-D-ribosylamino)uracil + NH4(+) [RHEA:21868]
  5-amino-6-(5-phospho-D-ribitylamino)uracil + NADP(+) = 5-amino-6-(5-phospho-D-ribosylamino)uracil + NADPH + H(+) [RHEA:17845]

Sub-pathway: riboflavin from 2-hydroxy-3-oxobutyl phosphate and 5-amino-6-(D-ribitylamino)uracil
Step 1 of 2: 6,7-dimethyl-8-ribityllumazine synthase (EC 2.5.1.78). Genes: ribH (BCY89_21145, A0A420G705)
  (2S)-2-hydroxy-3-oxobutyl phosphate + 5-amino-6-(D-ribitylamino)uracil = 6,7-dimethyl-8-(1-D-ribityl)lumazine + phosphate + 2 H2O + H(+) [RHEA:26152]
